A KEGG organism pathway
Organism: Svornostia abyssi (Prokaryotes > Bacteria > Actinomycetota > Svornostia)
Derived from the reference map by orthology, which does not show that the pathway is active here.

## Reaction sequence 1 (genes listed for only part of it)
(1) L-Leucine <=> 4-Methyl-2-oxopentanoate. L-Leucine + 2-Oxoglutarate <=> 4-Methyl-2-oxopentanoate + L-Glutamate (R01090, EC 2.6.1.42). Catalysed by branched-chain amino acid aminotransferase: LRS13_03660, LRS13_16565.
(2) 4-Methyl-2-oxopentanoate + Enzyme N6-(lipoyl)lysine => [Dihydrolipoyllysine-residue (2-methylpropanoyl)transferase] S-(3-methylbutanoyl)dihydrolipoyllysine. Reaction R07601 then R07602. No gene is listed for this step.
(3) [Dihydrolipoyllysine-residue (2-methylpropanoyl)transferase] S-(3-methylbutanoyl)dihydrolipoyllysine => 3-Methylbutanoyl-CoA + Enzyme N6-(dihydrolipoyl)lysine. Reaction R04097. No gene is listed for this step.
(4) Enzyme N6-(dihydrolipoyl)lysine => Enzyme N6-(lipoyl)lysine. Enzyme N6-(dihydrolipoyl)lysine + NAD+ <=> Enzyme N6-(lipoyl)lysine + NADH + H+ (R07618, EC 1.8.1.4). Catalysed by dihydrolipoyl dehydrogenase: lpdA (LRS13_05150).
(5) From the product of step 3: 3-Methylbutanoyl-CoA => 3-Methylcrotonyl-CoA. 3-Methylbutanoyl-CoA + FAD <=> 3-Methylcrotonyl-CoA + FADH2 (R04095, EC 1.3.8.7). Catalysed by acyl-CoA dehydrogenase: LRS13_01720, LRS13_01755, LRS13_14670, LRS13_22620, LRS13_23395, LRS13_24520.
(6) 3-Methylcrotonyl-CoA => 3-Methylglutaconyl-CoA. Reaction R04138. No gene is listed for this step.
(7) 3-Methylglutaconyl-CoA <=> (S)-3-Hydroxy-3-methylglutaryl-CoA. Reaction R02085. No gene is listed for this step.
(8) (S)-3-Hydroxy-3-methylglutaryl-CoA => Acetoacetate. (S)-3-Hydroxy-3-methylglutaryl-CoA <=> Acetyl-CoA + Acetoacetate (R01360, EC 4.1.3.4). Catalysed by hydroxymethylglutaryl-CoA lyase: LRS13_14390.

## Further reactions
- Propanoyl-CoA => (S)-Methylmalonyl-CoA. ATP + Propanoyl-CoA + HCO3- <=> ADP + Orthophosphate + (S)-Methylmalonyl-CoA (R01859, EC 6.4.1.3). Catalysed by propionyl-CoA carboxylase alpha subunit: LRS13_01585; acetyl-CoA/propionyl-CoA/long-chain acyl-CoA carboxylase, biotin carboxylase, biotin carboxyl carrier protein: LRS13_01230.
- (S)-Methylmalonyl-CoA <=> (R)-Methylmalonyl-CoA. (R)-Methylmalonyl-CoA <=> (S)-Methylmalonyl-CoA (R02765, EC 5.1.99.1). Catalysed by methylmalonyl-CoA/ethylmalonyl-CoA epimerase: mce (LRS13_02795).
- (R)-Methylmalonyl-CoA <=> Succinyl-CoA (R00833, EC 5.4.99.2). Catalysed by methylmalonyl-CoA mutase, N-terminal domain: LRS13_00110, LRS13_01110.
- L-Leucine <=> 4-Methyl-2-oxopentanoate. L-Leucine + H2O + NAD+ <=> 4-Methyl-2-oxopentanoate + Ammonia + NADH + H+ (R01088, EC 1.4.1.9). Catalysed by leucine dehydrogenase: LRS13_22070.
- (S)-2-Methylbutanoyl-CoA => 2-Methylbut-2-enoyl-CoA. (S)-2-Methylbutanoyl-CoA + Acceptor <=> 2-Methylbut-2-enoyl-CoA + Reduced acceptor (R03172, EC 1.3.8.5, 1.3.8.7). Catalysed by acyl-CoA dehydrogenase: LRS13_01720, LRS13_01755, LRS13_14670, LRS13_22620, LRS13_23395, LRS13_24520; short-chain 2-methylacyl-CoA dehydrogenase: LRS13_11735.
- 2-Methylbut-2-enoyl-CoA => (2S,3S)-3-Hydroxy-2-methylbutanoyl-CoA. (2S,3S)-3-Hydroxy-2-methylbutanoyl-CoA <=> 2-Methylbut-2-enoyl-CoA + H2O (R04204, EC 4.2.1.17). Catalysed by enoyl-CoA hydratase: LRS13_24330; 3-hydroxyacyl-CoA dehydrogenase / enoyl-CoA hydratase / 3-hydroxybutyryl-CoA epimerase: LRS13_00380, LRS13_03310.
- (2S,3S)-3-Hydroxy-2-methylbutanoyl-CoA <=> 2-Methylacetoacetyl-CoA. (2S,3S)-3-Hydroxy-2-methylbutanoyl-CoA + NAD+ <=> 2-Methylacetoacetyl-CoA + NADH + H+ (R04203, EC 1.1.1.35). Catalysed by 3-hydroxyacyl-CoA dehydrogenase / enoyl-CoA hydratase / 3-hydroxybutyryl-CoA epimerase: LRS13_00380, LRS13_03310.
- 2-Methylacetoacetyl-CoA => Propanoyl-CoA + Acetyl-CoA. Propanoyl-CoA + Acetyl-CoA <=> CoA + 2-Methylacetoacetyl-CoA (R00927, EC 2.3.1.16). Catalysed by acetyl-CoA acyltransferase: LRS13_06410.
- Acetyl-CoA <=> Acetoacetyl-CoA. 2 Acetyl-CoA <=> CoA + Acetoacetyl-CoA (R00238, EC 2.3.1.16, 2.3.1.9). Catalysed by acetyl-CoA C-acetyltransferase: LRS13_00385, LRS13_00480, LRS13_03305, LRS13_11250, LRS13_11750, LRS13_17920, LRS13_24490; acetyl-CoA acyltransferase: LRS13_06410.
- 2-Methylpropanoyl-CoA => 2-Methylprop-2-enoyl-CoA. 2-Methylpropanoyl-CoA + Acceptor <=> 2-Methylprop-2-enoyl-CoA + Reduced acceptor (R02661, EC 1.3.8.5, 1.3.8.7). Catalysed by acyl-CoA dehydrogenase: LRS13_01720, LRS13_01755, LRS13_14670, LRS13_22620, LRS13_23395, LRS13_24520; short-chain 2-methylacyl-CoA dehydrogenase: LRS13_11735.
- 2-Methylprop-2-enoyl-CoA => (S)-3-Hydroxyisobutyryl-CoA. 2-Methylprop-2-enoyl-CoA + H2O <=> (S)-3-Hydroxyisobutyryl-CoA (R04224, EC 4.2.1.17). Catalysed by enoyl-CoA hydratase: LRS13_24330; 3-hydroxyacyl-CoA dehydrogenase / enoyl-CoA hydratase / 3-hydroxybutyryl-CoA epimerase: LRS13_00380, LRS13_03310.
- (S)-Methylmalonate semialdehyde => Methylmalonate. (S)-Methylmalonate semialdehyde + NAD+ + H2O <=> Methylmalonate + NADH + H+ (R03869, EC 1.2.1.3). Catalysed by aldehyde dehydrogenase (NAD+): LRS13_14500.
- 3-Methylcrotonyl-CoA <=> 3-Hydroxyisovaleryl-CoA. 3-Hydroxyisovaleryl-CoA <=> 3-Methylcrotonyl-CoA + H2O (R04137, EC 4.2.1.17). Catalysed by enoyl-CoA hydratase: LRS13_24330; 3-hydroxyacyl-CoA dehydrogenase / enoyl-CoA hydratase / 3-hydroxybutyryl-CoA epimerase: LRS13_00380, LRS13_03310.
- Acetoacetate => Acetoacetyl-CoA. ATP + Acetoacetate + CoA <=> AMP + Diphosphate + Acetoacetyl-CoA (R01357, EC 6.2.1.16). Catalysed by acetoacetyl-CoA synthetase: LRS13_05975.
- L-Valine <=> 3-Methyl-2-oxobutanoic acid. L-Valine + 2-Oxoglutarate <=> 3-Methyl-2-oxobutanoic acid + L-Glutamate (R01214, EC 2.6.1.42). Catalysed by branched-chain amino acid aminotransferase: LRS13_03660, LRS13_16565.
- L-Valine <=> 3-Methyl-2-oxobutanoic acid. L-Valine + H2O + NAD+ <=> 3-Methyl-2-oxobutanoic acid + Ammonia + NADH + H+ (R01434, EC 1.4.1.9). Catalysed by leucine dehydrogenase: LRS13_22070.
- 2-Methyl-3-oxopropanoate => Propanoyl-CoA. 2-Methyl-3-oxopropanoate + CoA + NAD+ <=> Propanoyl-CoA + CO2 + NADH + H+ (R00922, EC 1.2.1.27). Catalysed by malonate-semialdehyde dehydrogenase (acetylating) / methylmalonate-semialdehyde dehydrogenase: LRS13_00235.
- L-Isoleucine <=> (S)-3-Methyl-2-oxopentanoic acid. L-Isoleucine + 2-Oxoglutarate <=> (S)-3-Methyl-2-oxopentanoic acid + L-Glutamate (R02199, EC 2.6.1.42). Catalysed by branched-chain amino acid aminotransferase: LRS13_03660, LRS13_16565.

Name of this pathway: Valine, leucine and isoleucine degradation - Svornostia abyssi
KEGG pathway pbaj00280
Class: Metabolism > Amino acid metabolism
